AMP biosynthesis via salvage pathway in Ralstonia insidiosa

Class: Purine metabolism. Proteins placed by automatic annotation (unreviewed entries).

Sub-pathway: AMP from ADP
Step 1 of 1: adenylate kinase (EC 2.7.4.3). Genes: adk (A9Y76_13545, A0A191ZZB4)
  AMP + ATP = 2 ADP [RHEA:12973]

Sub-pathway: AMP from adenine
Step 1 of 1: adenine phosphoribosyltransferase (EC 2.4.2.7). Genes: apt (A9Y76_01720, A0A191ZT47)
  AMP + diphosphate = 5-phospho-alpha-D-ribose 1-diphosphate + adenine [RHEA:16609]
